(R)-pantothenate biosynthesis in Pseudomonas kuykendallii

Class: Cofactor biosynthesis. Proteins placed by automatic annotation (unreviewed entries).

Sub-pathway: (R)-pantoate from 3-methyl-2-oxobutanoate
Step 1 of 2: 3-methyl-2-oxobutanoate hydroxymethyltransferase (EC 2.1.2.11). Genes: panB (SAMN05216287_0036, A0A1H2QFK3)
  (6R)-5,10-methylene-5,6,7,8-tetrahydrofolate + 3-methyl-2-oxobutanoate + H2O = 2-dehydropantoate + (6S)-5,6,7,8-tetrahydrofolate [RHEA:11824]
Step 2 of 2: 2-dehydropantoate 2-reductase (EC 1.1.1.169). Genes: SAMN05216287_2640 (A0A1H3AAQ8), SAMN05216287_3584 (A0A1H3DW06)
  (R)-pantoate + NADP(+) = 2-dehydropantoate + NADPH + H(+) [RHEA:16233]

Sub-pathway: (R)-pantothenate from (R)-pantoate and beta-alanine
Step 1 of 1: pantoate--beta-alanine ligase (AMP-forming) (EC 6.3.2.1). Genes: panC (SAMN05216287_0037, A0A1H2QFY3)
  (R)-pantoate + beta-alanine + ATP = (R)-pantothenate + AMP + diphosphate + H(+) [RHEA:10912]
